Organism: Zoysia japonica ssp. nagirizaki
Source: MapMan bin assignment (PLAZA 5.0)

Genes assigned to this bin (8):
Zjn_sc00002.1.g06480.1.am.mkhc, Zjn_sc00009.1.g07020.1.sm.mk, Zjn_sc00009.1.g07030.1.am.mk, Zjn_sc00012.1.g06270.1.am.mk, Zjn_sc00025.1.g04100.1.am.mk, Zjn_sc00040.1.g04960.1.am.mk, Zjn_sc00040.1.g04970.1.sm.mk, Zjn_sc00040.1.g05010.1.am.mk

MapMan bin: Cell wall organisation > lignin > monolignol conjugation and polymerization > lignin laccase
Identifier: 21.6.2.2
Parent bin: Cell wall organisation > lignin > monolignol conjugation and polymerization
